RNA processing > RNA modification > tRNA maturation > tRNA pseudouridylation > tRNA pseudouridine synthase (TruA)
Zea mays, MapMan bin assignment (MapMan store resource 537)

Identifier: 16.2.4.8.1
Parent bin: RNA processing > RNA modification > tRNA maturation > tRNA pseudouridylation

Genes assigned to this bin (6):
- LOC100280567 (pseudouridylate synthase)
- LOC100283773 (Pseudouridine synthase family protein)
- LOC100193161 (pseudouridylate synthase)
- LOC100217116 (pseudouridylate synthase)
- LOC100193430 (Putative tRNA pseudouridine synthase)
- LOC100279238 (pseudouridylate synthase)
